Organism: Eragrostis curvula
Source: MapMan bin assignment (PLAZA 5.0)

Genes assigned to this bin (2):
- EJB05_05202
- EJB05_52991

MapMan bin: Coenzyme metabolism > thiamine pyrophosphate biosynthesis > hydroxymethylpyrimidine diphosphate biosynthesis > hydroxymethylpyrimidine phosphate synthase (ThiC)
Identifier: 7.2.1.1
Parent bin: Coenzyme metabolism > thiamine pyrophosphate biosynthesis > hydroxymethylpyrimidine diphosphate biosynthesis
